RAB29
Organism: Homo sapiens
Evidence: text mining, prediction, high-throughput screens or automatic expansion of pathway diagrams; not curated as such by hand
Identifier: O14966
Protein name: Ras-related protein Rab-29

Text-mined or predicted regulation:
Transcription factors without a cited paper, each regulates transcription of RAB29: ESR1, SIX5, USF1 [ENCODE-proximal]; ETS1, FOXA1, GATA3, HNF4A, PRDM14, STAT1, TFAP2C [PAZAR, DoRothEA confidence D]; MITF [ARACNe-GTEx, PAZAR, DoRothEA confidence D]